# Cysteine and methionine metabolism - Paracoccus pantotrophus
KEGG pathway ppan00270
Organism: Paracoccus pantotrophus (Prokaryotes > Bacteria > Alphaproteobacteria > Paracoccus)
Genes are placed on KEGG's reference pathway by orthology. The organism may not use every step.
Class: Metabolism > Amino acid metabolism

Cysteine biosynthesis, serine => cysteine (module M00021, complete in this genome):
1. L-Serine <=> O-Acetyl-L-serine. L-Serine + Acetyl-CoA <=> O-Acetyl-L-serine + CoA (R00586, EC 2.3.1.30). Catalysed by serine O-acetyltransferase: ESD82_04555, cysE (ESD82_07405).
2. O-Acetyl-L-serine + Hydrogen sulfide => L-Cysteine. O-Acetyl-L-serine + Hydrogen sulfide <=> L-Cysteine + Acetate (R00897, EC 2.5.1.47). Catalysed by cysteine synthase: ESD82_06480, ESD82_20645.

Methionine biosynthesis, aspartate => homoserine => methionine (module M00017, partly present):
1. L-Aspartate => 4-Phospho-L-aspartate. ATP + L-Aspartate <=> ADP + 4-Phospho-L-aspartate (R00480, EC 2.7.2.4). Catalysed by aspartate kinase: ESD82_13485.
2. 4-Phospho-L-aspartate => L-Aspartate 4-semialdehyde. L-Aspartate 4-semialdehyde + Orthophosphate + NADP+ <=> 4-Phospho-L-aspartate + NADPH + H+ (R02291, EC 1.2.1.11). Catalysed by aspartate-semialdehyde dehydrogenase: ESD82_21610.
3. L-Aspartate 4-semialdehyde <=> L-Homoserine. L-Homoserine + NAD+ <=> L-Aspartate 4-semialdehyde + NADH + H+ (R01773, EC 1.1.1.3). Catalysed by homoserine dehydrogenase: ESD82_01910. Alternatively: L-Homoserine + NADP+ <=> L-Aspartate 4-semialdehyde + NADPH + H+ (R01775, EC 1.1.1.3). Catalysed by homoserine dehydrogenase: ESD82_01910.
4. L-Homoserine <=> O-Succinyl-L-homoserine. Succinyl-CoA + L-Homoserine <=> CoA + O-Succinyl-L-homoserine (R01777, EC 2.3.1.46). Catalysed by homoserine O-succinyltransferase/O-acetyltransferase: ESD82_06785.
5. O-Succinyl-L-homoserine => L-Cystathionine. Reaction R03260. No gene is listed for this step.
6. From the product of step 3: L-Homoserine => O-Phospho-L-homoserine. Reaction R01771. No gene is listed for this step.
7. O-Phospho-L-homoserine => L-Cystathionine. Reaction R13363. No gene is listed for this step.
8. L-Cystathionine => L-Homocysteine. L-Cystathionine + H2O <=> L-Homocysteine + Ammonia + Pyruvate (R01286, EC 4.4.1.13). Catalysed by cysteine-S-conjugate beta-lyase: ESD82_12755.
9. L-Homocysteine => L-Methionine. 5-Methyltetrahydrofolate + L-Homocysteine <=> Tetrahydrofolate + L-Methionine (R00946, EC 2.1.1.13). Catalysed by 5-methyltetrahydrofolate--homocysteine methyltransferase: bmt (ESD82_04200), metH (ESD82_13980).

Methionine degradation (module M00035, partly present):
1. L-Methionine => S-Adenosyl-L-methionine. Orthophosphate + Diphosphate + S-Adenosyl-L-methionine <=> ATP + L-Methionine + H2O (R00177, EC 2.5.1.6). Catalysed by S-adenosylmethionine synthetase: ESD82_05655.
2. S-Adenosyl-L-methionine => S-Adenosyl-L-homocysteine. S-Adenosyl-L-methionine + DNA cytosine <=> S-Adenosyl-L-homocysteine + 5-Methylcytosine in DNA (R04858, EC 2.1.1.37). Catalysed by DNA (cytosine-5)-methyltransferase 1: ESD82_03635, ESD82_18650.
3. S-Adenosyl-L-homocysteine => L-Homocysteine. S-Adenosyl-L-homocysteine + H2O <=> Adenosine + L-Homocysteine (R00192, EC 3.13.2.1). Catalysed by adenosylhomocysteinase: ESD82_10860.
4. L-Serine + L-Homocysteine => L-Cystathionine. Reaction R01290. No gene is listed for this step.

Further reactions:
* 5'-Methylthioadenosine => 5-Methylthio-D-ribose. 5'-Methylthioadenosine + H2O <=> Adenine + 5-Methylthio-D-ribose (R01401, EC 3.2.2.9). Catalysed by adenosylhomocysteine nucleosidase: ESD82_21600.
* 5'-Methylthioadenosine => S-Methyl-5-thio-D-ribose 1-phosphate. 5'-Methylthioadenosine + Orthophosphate <=> Adenine + S-Methyl-5-thio-D-ribose 1-phosphate (R01402, EC 2.4.2.28). Catalysed by purine-nucleoside/S-methyl-5'-thioadenosine phosphorylase / adenosine deaminase: pgeF (ESD82_13030).
* S-Adenosyl-L-homocysteine => S-Ribosyl-L-homocysteine. S-Adenosyl-L-homocysteine + H2O <=> S-Ribosyl-L-homocysteine + Adenine (R00194, EC 3.2.2.9). Catalysed by adenosylhomocysteine nucleosidase: ESD82_21600.
* Methanethiol => L-Methionine. O-Acetyl-L-homoserine + Methanethiol <=> L-Methionine + Acetate (R00651, EC 2.5.1.49). Catalysed by O-acetylhomoserine (thiol)-lyase: ESD82_13995.
* L-Homoserine => O-Acetyl-L-homoserine. Acetyl-CoA + L-Homoserine <=> CoA + O-Acetyl-L-homoserine (R01776, EC 2.3.1.31). Catalysed by homoserine O-succinyltransferase/O-acetyltransferase: ESD82_06785.
* O-Acetyl-L-homoserine => L-Homocysteine. O-Acetyl-L-homoserine + Hydrogen sulfide <=> L-Homocysteine + Acetate (R01287, EC 2.5.1.49). Catalysed by O-acetylhomoserine (thiol)-lyase: ESD82_13995.
* O-Acetyl-L-homoserine => L-Homocysteine. O-Acetyl-L-homoserine + Thiosulfate + Thioredoxin + H+ <=> L-Homocysteine + Sulfite + Thioredoxin disulfide + Acetate (R02026). Catalysed by O-acetylhomoserine (thiol)-lyase: ESD82_13995.
* 2-Oxobutanoate <=> (S)-2-Aminobutanoate. (S)-2-Aminobutanoate + 2-Oxoglutarate <=> 2-Oxobutanoate + L-Glutamate (R10991, EC 2.6.1.42). Catalysed by branched-chain amino acid aminotransferase: ESD82_11165.
* (S)-2-Aminobutanoate => gamma-L-Glutamyl-L-2-aminobutyrate. ATP + L-Glutamate + (S)-2-Aminobutanoate <=> ADP + Orthophosphate + gamma-L-Glutamyl-L-2-aminobutyrate (R10993, EC 6.3.2.2). Catalysed by glutamate---cysteine ligase: ESD82_07205.
* O-Succinyl-L-homoserine => L-Homocysteine. O-Succinyl-L-homoserine + Hydrogen sulfide <=> L-Homocysteine + Succinate (R01288, EC 2.5.1.-). Catalysed by O-succinylhomoserine sulfhydrylase: metZ (ESD82_05990).
* L-Cysteine <=> Pyruvate. L-Cysteine + H2O <=> Hydrogen sulfide + Pyruvate + Ammonia (R00782, EC 4.4.1.13). Catalysed by cysteine-S-conjugate beta-lyase: ESD82_12755.
* 3-Sulfino-L-alanine => 3-Sulfinylpyruvate. 3-Sulfino-L-alanine + 2-Oxoglutarate <=> 3-Sulfinylpyruvate + L-Glutamate (R02619, EC 2.6.1.1). Catalysed by aspartate aminotransferase: ESD82_00440, ESD82_14440, ESD82_20505; aspartate aminotransferase: ESD82_12655.
* Mercaptopyruvate => Pyruvate. Mercaptopyruvate + Thioredoxin <=> Hydrogen sulfide + Pyruvate + Thioredoxin disulfide (R03105, EC 2.8.1.2). Catalysed by thiosulfate/3-mercaptopyruvate sulfurtransferase: sseA (ESD82_12660).
* L-Cysteine <=> Mercaptopyruvate. L-Cysteine + 2-Oxoglutarate <=> Mercaptopyruvate + Glutamate (R00896, EC 2.6.1.1). Catalysed by aspartate aminotransferase: ESD82_00440, ESD82_14440, ESD82_20505; aspartate aminotransferase: ESD82_12655.
* L-Cysteate <=> 3-Sulfopyruvate. L-Cysteate + 2-Oxoglutarate <=> 3-Sulfopyruvate + L-Glutamate (R02433, EC 2.6.1.1). Catalysed by aspartate aminotransferase: ESD82_00440, ESD82_14440, ESD82_20505; aspartate aminotransferase: ESD82_12655.
* L-Cystine => Thiocysteine. L-Cystine + H2O <=> Pyruvate + Ammonia + Thiocysteine (R02408, EC 4.4.1.13). Catalysed by cysteine-S-conjugate beta-lyase: ESD82_12755.
* L-Serine => Dehydroalanine. L-Serine <=> Dehydroalanine + H2O (R00590, EC 4.3.1.17). Catalysed by L-serine dehydratase: ESD82_03500.
* O-Phospho-L-serine <=> 3-Phosphonooxypyruvate. O-Phospho-L-serine + 2-Oxoglutarate <=> 3-Phosphonooxypyruvate + L-Glutamate (R04173, EC 2.6.1.52). Catalysed by phosphoserine aminotransferase: ESD82_17815.
* 3-Phosphonooxypyruvate <=> 3-Phospho-D-glycerate. 3-Phospho-D-glycerate + NAD+ <=> 3-Phosphonooxypyruvate + NADH + H+ (R01513, EC 1.1.1.95). Catalysed by D-3-phosphoglycerate dehydrogenase / 2-oxoglutarate reductase: ESD82_07615, ESD82_14230, ESD82_17810.
* O-Phospho-L-serine => L-Cysteine. O-Phospho-L-serine + Hydrogen sulfide <=> L-Cysteine + Orthophosphate (R07274, EC 2.5.1.47). Catalysed by cysteine synthase: ESD82_06480, ESD82_20645.
* L-Methionine S-oxide => L-Methionine. L-Methionine + Thioredoxin disulfide + H2O <=> L-Methionine S-oxide + Thioredoxin (R02025, EC 1.8.4.14). Catalysed by L-methionine (R)-S-oxide reductase: ESD82_21450.
* (2R)-3-Sulfolactate <=> 3-Sulfopyruvate. (2R)-3-Sulfolactate + NAD+ <=> 3-Sulfopyruvate + NADH + H+ (R07136, EC 1.1.1.37). Catalysed by malate dehydrogenase: mdh (ESD82_12310).

Modules complete in this genome:
* Cysteine biosynthesis, serine => cysteine (M00021)
